# External stimuli response > multi-stress

Organism: Quercus lobata
Source: MapMan bin assignment (PLAZA 5.0)

External stimuli response > multi-stress > regulatory protein (TSPO) (1):
QL12p027168

Identifier: 26.12
Parent bin: External stimuli response
Child terms with annotated genes: External stimuli response > multi-stress > regulatory protein (TSPO) (1)
